Organism: Novipirellula galeiformis. Proteins placed by automatic annotation (unreviewed entries).

Sub-pathway: adenosylcobalamin from cob(II)yrinate a,c-diamide
Step 2 of 7: corrinoid adenosyltransferase (EC 2.5.1.17). Genes: yvqK (Pla52o_01730, A0A5C6CP55)
  2 cob(II)alamin + reduced [electron-transfer flavoprotein] + 2 ATP = 2 adenosylcob(III)alamin + 2 triphosphate + oxidized [electron-transfer flavoprotein] + 3 H(+) [RHEA:28671]
  2 cob(II)yrinate a,c diamide + reduced [electron-transfer flavoprotein] + 2 ATP = 2 adenosylcob(III)yrinate a,c-diamide + 2 triphosphate + oxidized [electron-transfer flavoprotein] + 3 H(+) [RHEA:11528]

Not placed at a step:
Other members. Genes: cobL (Pla52o_30180, A0A5C6CJF6)

Pathway: adenosylcobalamin biosynthesis (cofactor biosynthesis) in Novipirellula galeiformis.
